Pathway: Integrated stress response (ISR) signaling pathway - Yoonia phaeophyticola
KEGG pathway yphy04156
Organism: Yoonia phaeophyticola (Prokaryotes > Bacteria > Alphaproteobacteria > Yoonia)
The steps and any description are KEGG's general ones. This genome's genes are matched to them by orthology.
Class: Cellular Processes > Cell growth and death

## Genes
AABB29_01940: tRNA-Met [K14230]
AABB29_13415: tRNA-Ile [K14230]
AABB29_16910: tRNA-Met [K14230]
dnaK (AABB29_02725): (GenBank) molecular chaperone DnaK [K04043]
groL (AABB29_19570): (GenBank) chaperonin GroEL [K04077; EC 5.6.1.7]
AABB29_01045: gamma-glutamylcyclotransferase [K07232; EC 4.3.2.7]
